Organism: Thalassospiraceae bacterium LMO-JJ14, genome GCA_021555105.2 (Alphaproteobacteria); 11 of 21 orthologous groups of one pathway present.

- TufA, Translation elongation factor EF-Tu, a GTPase (COG0050): L2D14_09755 (WNJ98162.1, 396 aa), L2D14_09845 (WNJ98178.1, 396 aa)
- Pth, Peptidyl-tRNA hydrolase (COG0193; EC 3.1.1.29): L2D14_05020 (WNK00787.1, 208 aa)
- PrfA, Protein chain release factor RF1 (COG0216): L2D14_17260 (WNJ99598.1, 355 aa)
- Efp, Translation elongation factor P (EF-P)/translation initiation factor 5A (eIF-5A) (COG0231): L2D14_14130 (WNJ98999.1, 189 aa)
- Tsf, Translation elongation factor EF-Ts (COG0264): L2D14_11495 (WNJ98492.1, 308 aa)
- InfC, Translation initiation factor IF-3 (COG0290): L2D14_01205 (WNK00059.1, 192 aa)
- InfA, Translation initiation factor IF-1 (COG0361): L2D14_06455 (WNK01062.1, 72 aa)
- FusA, Translation elongation factor EF-G, a GTPase (COG0480): L2D14_03995 (WNK00591.1, 675 aa), L2D14_09840 (WNJ98177.1, 694 aa)
- InfB, Translation initiation factor IF-2, a GTPase (COG0532): L2D14_01690 (WNK00152.1, 869 aa)
- PrfB, Protein chain release factor PrfB (COG1186): L2D14_01950 (WNK00200.1, 145 aa), L2D14_07285 (WNK01224.1, 372 aa)
- PrfC, Peptide chain release factor RF-3 (COG4108): L2D14_09605 (WNJ98136.1, 528 aa)
Not found in this genome: SUI1 (COG0023), SUI2 (COG1093), GCD2 (COG1184), eRF1 (COG1503), GCD7 (COG1601), TIF6 (COG1976), EFB1 (COG2092), SelB (COG3276), TEF1 (COG5256), GCD11 (COG5257)

Pathway or system: Translation factors.
